Menaquinone biosynthesis in Persicitalea jodogahamensis

Class: Quinol/quinone metabolism. Proteins placed by automatic annotation (unreviewed entries).

Sub-pathway: menaquinol from 1,4-dihydroxy-2-naphthoate
Step 1 of 2: 1,4-dihydroxy-2-naphthoate polyprenyltransferase (EC 2.5.1.74). Genes: menA (GCM10007390_13150, A0A8J3D2B4)
  an all-trans-polyprenyl diphosphate + 1,4-dihydroxy-2-naphthoate + H(+) = a 2-demethylmenaquinol + CO2 + diphosphate [RHEA:26478]
Step 2 of 2: demethylmenaquinone methyltransferase (EC 2.1.1.163). Genes: menG (GCM10007390_42740, A0A8J3DED8)
  a 2-demethylmenaquinol + S-adenosyl-L-methionine = a menaquinol + S-adenosyl-L-homocysteine + H(+) [RHEA:42640]

Not placed at a step:
Member: 1,4-dihydroxy-2-naphthoyl-CoA synthase (EC 4.1.3.36). Genes: menB (GCM10007390_43930, A0A8J3GB01)
  2-succinylbenzoyl-CoA + H(+) = 1,4-dihydroxy-2-naphthoyl-CoA + H2O [RHEA:26562]
